# Multi-process regulation > phosphatidylinositol and inositol phosphate system > degradation

Organism: Sequoiadendron giganteum
Source: MapMan bin assignment (PLAZA 5.0)

Multi-process regulation > phosphatidylinositol and inositol phosphate system > degradation > myo-inositol-1-phosphate phosphatase (2):
SEGI_25311, SEGI_25424

Multi-process regulation > phosphatidylinositol and inositol phosphate system > degradation > inositol-phosphate monophosphatase (IMPL) (1):
SEGI_01553

Multi-process regulation > phosphatidylinositol and inositol phosphate system > degradation > inositol-polyphosphate 1-phosphatase (SAL) (1):
SEGI_26343

Multi-process regulation > phosphatidylinositol and inositol phosphate system > degradation > 5-phosphatase activities (23):
SEGI_09342, SEGI_15783, SEGI_03180, SEGI_23867, SEGI_26776, SEGI_39511, SEGI_17184, SEGI_27611, SEGI_40908, SEGI_13519, SEGI_24918, SEGI_38875, SEGI_21185, SEGI_08394, SEGI_32265, SEGI_20466, SEGI_12915, SEGI_00151, SEGI_10477, SEGI_08196, SEGI_28187, SEGI_27661, SEGI_40539

Multi-process regulation > phosphatidylinositol and inositol phosphate system > degradation > phosphoinositide 3-phosphatase (PTEN) (3):
SEGI_01768, SEGI_14678, SEGI_18695

Multi-process regulation > phosphatidylinositol and inositol phosphate system > degradation > phosphatidylinositol 3-phosphate phosphatase (MTM) (1):
SEGI_16113

Multi-process regulation > phosphatidylinositol and inositol phosphate system > degradation > SAC phosphoinositide phosphatase activities (7):
SEGI_09597, SEGI_15004, SEGI_16379, SEGI_16668, SEGI_19241, SEGI_20121, SEGI_26296

Multi-process regulation > phosphatidylinositol and inositol phosphate system > degradation > phosphatidylinositol phospholipase C (PI-PLC) (3):
SEGI_03812, SEGI_07627, SEGI_16156

Identifier: 27.5.2
Parent bin: Multi-process regulation > phosphatidylinositol and inositol phosphate system
Child terms with annotated genes: Multi-process regulation > phosphatidylinositol and inositol phosphate system > degradation > myo-inositol-1-phosphate phosphatase (2); Multi-process regulation > phosphatidylinositol and inositol phosphate system > degradation > inositol-phosphate monophosphatase (IMPL) (1); Multi-process regulation > phosphatidylinositol and inositol phosphate system > degradation > inositol-polyphosphate 1-phosphatase (SAL) (1); Multi-process regulation > phosphatidylinositol and inositol phosphate system > degradation > 5-phosphatase activities (23); Multi-process regulation > phosphatidylinositol and inositol phosphate system > degradation > phosphoinositide 3-phosphatase (PTEN) (3); Multi-process regulation > phosphatidylinositol and inositol phosphate system > degradation > phosphatidylinositol 3-phosphate phosphatase (MTM) (1); Multi-process regulation > phosphatidylinositol and inositol phosphate system > degradation > SAC phosphoinositide phosphatase activities (7); Multi-process regulation > phosphatidylinositol and inositol phosphate system > degradation > phosphatidylinositol phospholipase C (PI-PLC) (3)
